2126739.4 (emmamglass/ProbioticsAndWomensHealth): Starch and sucrose metabolism
Organism: Faecalibacillus faecis
14 reactions and 24 genes.
The model file names no subsystems; reactions are grouped by the subsystem or pathway that their identifiers have in BiGG, VMH, KEGG or MetaCyc, so a group may be only a fragment of its pathway.
Identifiers like cbe:Cbei_1772 are KEGG genes, often of other species, which seem to stand in for this genome's matching genes.

- beta-D-Glucose 1-phosphate ⇌ beta-D-Glucose 6-phosphate in the cytosol. beta-D-Glucose 1-phosphate 1,6-phosphomutase (EC 5.4.2.6), encoded by cbe:Cbei_1772 or ste:STER_0426 or cbei:LF65_01915.
- Sucrose + Protein N-pros-phosphohistidine ⇌ 6-Phosphosucrose + Protein histidine in the cytosol. R06212 (EC 2.7.1.69), encoded by cpat:CLPA_c29830.
- H2O + 6-Phosphosucrose ⇌ D-glucose-6-phosphate + D-Fructose in the cytosol. Beta-Fructofuranosidase (EC 3.2.1.26), encoded by cpr:CPR_0908 or suh:SAMSHR1132_18630.
- Maltose + Protein N-pros-phosphohistidine ⇌ maltose-6-phosphate + Protein histidine in the cytosol. Protein-N(pai)-phosphohistidine:sugar N(pai)-phosphotransferase (EC 2.7.1.69), encoded by caer:CSV91_06825 or psub:Pelsub_P0812.
- TRHL + Protein N-pros-phosphohistidine ⇌ Trehalose 6-phosphate + Protein histidine in the cytosol. rxn11965 (EC 2.7.1.69), encoded by psub:Pelsub_P0812.
- Glucose-1-phosphate + Amylose ⇌ Starch + Phosphate in the cytosol. 1,4-alpha-D-Glucan:orthophosphate alpha-D-glucosyltransferase (EC 2.4.1.1), encoded by erm:EYR00_10830 or ebm:SG0102_02370 or eel:EUBELI_20117 or let:O77CONTIG1_04657 or erm:EYR00_10835.
- D-Glucoside + H2O ⇌ ROH + D-Glucose in the cytosol. D-Glucoside glucohydrolase (EC 3.2.1.21), encoded by erm:EYR00_12375 or noa:BKM31_32915.
- CELB + H2O ⇌ 2 beta-D-Glucose in the cytosol. Cellobiose Glucohydrolase (EC 3.2.1.21), encoded by erm:EYR00_12375 or noa:BKM31_32915.
- Brachiose + H2O ⇌ beta-D-Glucose + ALPHA-D-GLUCOSE in the cytosol. Isomaltose 6-alpha-D-glucanohydrolase (EC 3.2.1.10), encoded by ebm:SG0102_29000 or erm:EYR00_14795.
- H2O + Sucrose ⇌ ALPHA-D-GLUCOSE + FRUCTOSE in the cytosol. R06088 (EC 3.2.1.20, 3.2.1.26, 3.2.1.48), encoded by cpr:CPR_0908 or laci:CW733_16145 or suh:SAMSHR1132_18630 or meku:HUW50_15760.
- H2O + Maltose ⇌ 2 ALPHA-D-GLUCOSE in the cytosol. maltose glucohydrolase (EC 3.2.1.20), encoded by laci:CW733_16145 or meku:HUW50_15760.
- FRUCTOSE + ATP ⇌ ADP + H+ + 6-O-phosphonato-beta-D-fructofuranose in the cytosol. Hexokinase (EC 2.7.1.1, 2.7.1.4), encoded by erm:EYR00_03995.
- ATP + Glucose-1-phosphate → ADPglucose + PPi in the cytosol. Adenosine Diphosphate Glucose Pyrophosphorylase (EC 2.7.7.27), encoded by erm:EYR00_13405 or spon:HME9304_00711 or erm:EYR00_13400.
- CTP + Glucose-1-phosphate ⇌ CDP-glucose + PPi in the cytosol. Ctp:Alpha-D-Glucose-1-Phosphate Cytidylyltransferase (EC 2.7.7.33), encoded by rho:RHOM_12235.